Menaquinone biosynthesis in Acholeplasma laidlawii PG-8A

Genome GCF_000018785.1 (Mycoplasmota); 3 of 12 orthologous groups present.

- MenH, 2-succinyl-6-hydroxy-2,4-cyclohexadiene-1-carboxylate synthase (COG0596; EC 4.2.99.20): ACL_RS02540 (WP_012242456.1, 272 aa), ACL_RS02545 (WP_012242457.1, 294 aa)
- FadM, 1,4-dihydroxy-2-naphthoyl-CoA hydrolase (COG0824; EC 3.1.2.28): ACL_RS05495 (WP_012243052.1, 143 aa)
- MtnN, Futalosine hydrolase (COG0775; EC 3.2.2.26): ACL_RS07315 (WP_012243074.1, 209 aa)
Not found in this genome: MenF (COG1169), MenD (COG1165), MenC (COG1441), MenE/FadK (COG0318), MenB (COG0447), MenA (COG1575), MqnA (COG1427), Add (COG1816), MqnD (COG2107)
